EMBL GEMs Pseudomonas flexibilis JCM 14085: Cell Envelope Biosynthesis
Organism: Pseudomonas flexibilis JCM 14085
120 reactions and 43 genes.
The model file names no subsystems; reactions are grouped by the subsystem or pathway that their identifiers have in BiGG, VMH, KEGG or MetaCyc, so a group may be only a fragment of its pathway.

1. 3-oxoacyl-[acyl-carrier-protein] reductase (n-C4:0), EC 1.1.1.100
   Acetoacetyl-ACP + H+ + NADPH <=> (3R)-3-Hydroxyacyl-[acyl-carrier protein] + NADP+  (cytosol)
   Genes: WP_027590593.1 or WP_027590772.1 or WP_039605771.1 or WP_039606920.1 or WP_039606950.1

2. 3-hydroxyacyl-[acyl-carrier-protein] dehydratase (n-C4:0), EC 4.2.1.58
   (3R)-3-Hydroxyacyl-[acyl-carrier protein] => But-2-enoyl-[acyl-carrier protein] + H2O  (cytosol)
   Genes: WP_027589212.1 or WP_027589720.1

3. Enoyl-[acyl-carrier-protein] reductase (NADH) (n-C4:0), EC 2.3.1.-
   But-2-enoyl-[acyl-carrier protein] + H+ + NADH => Butyryl-ACP (n-C4:0ACP) + NAD+  (cytosol)
   Genes: WP_027590078.1 or WP_039606908.1

4. 3-oxoacyl-[acyl-carrier-protein] synthase (n-C6:0), EC 2.3.1.86
   Butyryl-ACP (n-C4:0ACP) + H+ + Malonyl-[acyl-carrier protein] => 3-Oxohexanoyl-[acyl-carrier protein] + Acyl carrier protein + CO2  (cytosol)
   Genes: WP_027589719.1 or WP_027590706.1 or WP_027591286.1

5. 3-oxoacyl-[acyl-carrier-protein] reductase (n-C6:0), EC 2.3.1.86
   3-Oxohexanoyl-[acyl-carrier protein] + H+ + NADPH <=> (R)-3-Hydroxyhexanoyl-[acyl-carrier protein] + NADP+  (cytosol)
   Genes: WP_027590593.1 or WP_027590772.1 or WP_039605771.1 or WP_039606920.1 or WP_039606950.1

6. 3-hydroxyacyl-[acyl-carrier-protein] dehydratase (n-C6:0), EC 4.2.1.59
   (R)-3-Hydroxyhexanoyl-[acyl-carrier protein] => H2O + Trans-Hex-2-enoyl-[acyl-carrier protein]  (cytosol)
   Genes: WP_027589212.1 or WP_027589720.1

7. Enoyl-[acyl-carrier-protein] reductase (NADH) (n-C6:0), EC 2.3.1.-
   H+ + NADH + Trans-Hex-2-enoyl-[acyl-carrier protein] => Hexanoyl-ACP (n-C6:0ACP) + NAD+  (cytosol)
   Genes: WP_027590078.1 or WP_039606908.1

8. 3-oxoacyl-[acyl-carrier-protein] synthase (n-C8:0), EC 2.3.1.86
   H+ + Hexanoyl-ACP (n-C6:0ACP) + Malonyl-[acyl-carrier protein] => 3-Oxooctanoyl-[acyl-carrier protein] + Acyl carrier protein + CO2  (cytosol)
   Genes: WP_027589719.1 or WP_027590706.1 or WP_027591286.1

9. 3-oxoacyl-[acyl-carrier-protein] reductase (n-C8:0), EC 2.3.1.86
   3-Oxooctanoyl-[acyl-carrier protein] + H+ + NADPH <=> (R)-3-Hydroxyoctanoyl-[acyl-carrier protein] + NADP+  (cytosol)
   Genes: WP_027590593.1 or WP_027590772.1 or WP_039605771.1 or WP_039606920.1 or WP_039606950.1

10. 3-hydroxyacyl-[acyl-carrier-protein] dehydratase (n-C8:0), EC 4.2.1.59
   (R)-3-Hydroxyoctanoyl-[acyl-carrier protein] => H2O + Trans-Oct-2-enoyl-[acyl-carrier protein]  (cytosol)
   Genes: WP_027589212.1 or WP_027589720.1

11. Enoyl-[acyl-carrier-protein] reductase (NADH) (n-C8:0), EC 2.3.1.-
   H+ + NADH + Trans-Oct-2-enoyl-[acyl-carrier protein] => NAD+ + Octanoyl-ACP (n-C8:0ACP)  (cytosol)
   Genes: WP_027590078.1 or WP_039606908.1

12. 3-oxoacyl-[acyl-carrier-protein] synthase (n-C10:0), EC 2.3.1.86
   H+ + Malonyl-[acyl-carrier protein] + Octanoyl-ACP (n-C8:0ACP) => 3-Oxodecanoyl-[acyl-carrier protein] + Acyl carrier protein + CO2  (cytosol)
   Genes: WP_027589719.1 or WP_027590706.1 or WP_027591286.1

13. 3-oxoacyl-[acyl-carrier-protein] reductase (n-C10:0), EC 2.3.1.86
   3-Oxodecanoyl-[acyl-carrier protein] + H+ + NADPH <=> (R)-3-Hydroxydecanoyl-[acyl-carrier protein] + NADP+  (cytosol)
   Genes: WP_027590593.1 or WP_027590772.1 or WP_039605771.1 or WP_039606920.1 or WP_039606950.1

14. 3-hydroxyacyl-[acyl-carrier-protein] dehydratase (n-C10:0), EC 4.2.1.59
   (R)-3-Hydroxydecanoyl-[acyl-carrier protein] => H2O + Trans-Dec-2-enoyl-[acyl-carrier protein]  (cytosol)
   Genes: WP_027589212.1 or WP_027589720.1

15. Enoyl-[acyl-carrier-protein] reductase (NADH) (n-C10:0), EC 2.3.1.-
   H+ + NADH + Trans-Dec-2-enoyl-[acyl-carrier protein] => Decanoyl-ACP (n-C10:0ACP) + NAD+  (cytosol)
   Genes: WP_027590078.1 or WP_039606908.1

16. 3-oxoacyl-[acyl-carrier-protein] synthase (n-C12:0), EC 2.3.1.86
   Decanoyl-ACP (n-C10:0ACP) + H+ + Malonyl-[acyl-carrier protein] => 3-Oxododecanoyl-[acyl-carrier protein] + Acyl carrier protein + CO2  (cytosol)
   Genes: WP_027589719.1 or WP_027590706.1 or WP_027591286.1

17. 3-oxoacyl-[acyl-carrier-protein] reductase (n-C12:0), EC 2.3.1.86
   3-Oxododecanoyl-[acyl-carrier protein] + H+ + NADPH <=> (R)-3-Hydroxydodecanoyl-[acyl-carrier protein] + NADP+  (cytosol)
   Genes: WP_027590593.1 or WP_027590772.1 or WP_039605771.1 or WP_039606920.1 or WP_039606950.1

18. 3-hydroxyacyl-[acyl-carrier-protein] dehydratase (n-C12:0), EC 4.2.1.59
   (R)-3-Hydroxydodecanoyl-[acyl-carrier protein] => H2O + Trans-Dodec-2-enoyl-[acyl-carrier protein]  (cytosol)
   Genes: WP_027589212.1 or WP_027589720.1

19. Enoyl-[acyl-carrier-protein] reductase (NADH) (n-C12:0), EC 2.3.1.-
   H+ + NADH + Trans-Dodec-2-enoyl-[acyl-carrier protein] => Dodecanoyl-ACP (n-C12:0ACP) + NAD+  (cytosol)
   Genes: WP_027590078.1 or WP_039606908.1

20. 3-oxoacyl-[acyl-carrier-protein] synthase (n-C14:0), EC 2.3.1.86
   Dodecanoyl-ACP (n-C12:0ACP) + H+ + Malonyl-[acyl-carrier protein] => 3-Oxotetradecanoyl-[acyl-carrier protein] + Acyl carrier protein + CO2  (cytosol)
   Genes: WP_027589719.1 or WP_027590706.1 or WP_027591286.1

21. 3-oxoacyl-[acyl-carrier-protein] reductase (n-C14:0), EC 2.3.1.86
   3-Oxotetradecanoyl-[acyl-carrier protein] + H+ + NADPH <=> (R)-3-Hydroxytetradecanoyl-[acyl-carrier protein] + NADP+  (cytosol)
   Genes: WP_027590593.1 or WP_027590772.1 or WP_039605771.1 or WP_039606920.1 or WP_039606950.1

22. 3-hydroxyacyl-[acyl-carrier-protein] dehydratase (n-C14:0), EC 4.2.1.59
   (R)-3-Hydroxytetradecanoyl-[acyl-carrier protein] => H2O + Trans-Tetradec-2-enoyl-[acyl-carrier protein]  (cytosol)
   Genes: WP_027589212.1 or WP_027589720.1

23. Enoyl-[acyl-carrier-protein] reductase (NADH) (n-C14:0), EC 2.3.1.-
   H+ + NADH + Trans-Tetradec-2-enoyl-[acyl-carrier protein] => Myristoyl-ACP (n-C14:0ACP) + NAD+  (cytosol)
   Genes: WP_027590078.1 or WP_039606908.1

24. 3-oxoacyl-[acyl-carrier-protein] synthase (n-C16:0), EC 2.3.1.86
   H+ + Malonyl-[acyl-carrier protein] + Myristoyl-ACP (n-C14:0ACP) => 3-Oxohexadecanoyl-[acyl-carrier protein] + Acyl carrier protein + CO2  (cytosol)
   Genes: WP_027589719.1 or WP_027590706.1 or WP_027591286.1

25. 3-oxoacyl-[acyl-carrier-protein] reductase (n-C16:0), EC 2.3.1.86
   3-Oxohexadecanoyl-[acyl-carrier protein] + H+ + NADPH <=> R-3-hydroxypalmitoyl-[acyl-carrier protein] + NADP+  (cytosol)
   Genes: WP_027590593.1 or WP_027590772.1 or WP_039605771.1 or WP_039606920.1 or WP_039606950.1

26. 3-hydroxyacyl-[acyl-carrier-protein] dehydratase (n-C16:0), EC 4.2.1.59
   R-3-hydroxypalmitoyl-[acyl-carrier protein] => H2O + Trans-Hexadec-2-enoyl-[acyl-carrier protein]  (cytosol)
   Genes: WP_027589212.1 or WP_027589720.1

27. Enoyl-[acyl-carrier-protein] reductase (NADH) (n-C16:0), EC 1.3.1.9
   H+ + NADH + Trans-Hexadec-2-enoyl-[acyl-carrier protein] => NAD+ + Palmitoyl-ACP (n-C16:0ACP)  (cytosol)
   Genes: WP_027590078.1 or WP_039606908.1

28. 3-oxoacyl-[acyl-carrier-protein] synthase (n-C18:0), EC 2.3.1.41
   H+ + Malonyl-[acyl-carrier protein] + Palmitoyl-ACP (n-C16:0ACP) => 3-Oxooctadecanoyl-[acyl-carrier protein] + Acyl carrier protein + CO2  (cytosol)
   Genes: WP_027589719.1 or WP_027590706.1

29. 3-oxoacyl-[acyl-carrier-protein] reductase (n-C18:0), EC 1.1.1.100
   3-Oxooctadecanoyl-[acyl-carrier protein] + H+ + NADPH <=> (R)-3-Hydroxyoctadecanoyl-[acyl-carrier protein] + NADP+  (cytosol)
   Genes: WP_027590593.1 or WP_027590772.1 or WP_039605771.1 or WP_039606920.1 or WP_039606950.1

30. 3-hydroxyacyl-[acyl-carrier-protein] dehydratase (n-C18:0), EC 4.2.1.61
   (R)-3-Hydroxyoctadecanoyl-[acyl-carrier protein] => H2O + Trans-octadec-2-enoyl-[acyl-carrier protein]  (cytosol)
   Genes: WP_027589212.1 or WP_027589720.1

31. Enoyl-[acyl-carrier-protein] reductase (NADH) (n-C18:0), EC 1.3.1.9
   H+ + NADH + Trans-octadec-2-enoyl-[acyl-carrier protein] => NAD+ + Octadecanoyl-ACP (n-C18:0ACP)  (cytosol)
   Genes: WP_027590078.1 or WP_039606908.1

32. Enoyl-[acyl-carrier-protein] reductase (NADPH) (n-C18:0), EC 1.3.1.10
   H+ + NADPH + Trans-octadec-2-enoyl-[acyl-carrier protein] => NADP+ + Octadecanoyl-ACP (n-C18:0ACP)  (cytosol)
   Genes: WP_027590078.1

33. Acyl-[acyl-carrier-protein] synthetase (n-C14:0), EC 6.2.1.20
   Acyl carrier protein + ATP + Tetradecanoate (n-C14:0) => AMP + Myristoyl-ACP (n-C14:0ACP) + Diphosphate  (cytosol)
   Genes: WP_027591656.1 or WP_039607011.1

34. Fatty-acyl-ACP hydrolase, EC 3.1.2.14
   H2O + Myristoyl-ACP (n-C14:0ACP) => Acyl carrier protein + H+ + Tetradecanoate (n-C14:0)  (cytosol)
   Genes: WP_039605645.1

35. Acyl-[acyl-carrier-protein] synthetase  (n-C14:1), EC 6.2.1.20
   Acyl carrier protein + ATP + Tetradecenoate (n-C14:1) => AMP + Diphosphate + Cis-tetradec-7-enoyl-[acyl-carrier protein] (n-C14:1)  (cytosol)
   Genes: WP_027591656.1 or WP_039607011.1

36. 3-oxoacyl-[acyl-carrier-protein] synthase (n-C16:1), EC 2.3.1.41
   H+ + Malonyl-[acyl-carrier protein] + Cis-tetradec-7-enoyl-[acyl-carrier protein] (n-C14:1) => 3-oxo-cis-palm-9-eoyl-[acyl-carrier protein] + Acyl carrier protein + CO2  (cytosol)
   Genes: WP_027589719.1 or WP_027590706.1

37. 3-oxoacyl-[acyl-carrier-protein] reductase (n-C16:1), EC 1.1.1.100
   3-oxo-cis-palm-9-eoyl-[acyl-carrier protein] + H+ + NADPH => (R)-3-hydroxy-cis-palm-9-eoyl-[acyl-carrier protein] + NADP+  (cytosol)
   Genes: WP_027590593.1 or WP_027590772.1 or WP_039605771.1 or WP_039606920.1 or WP_039606950.1

38. 3-hydroxyacyl-[acyl-carrier-protein] dehydratase (n-C16:1), EC 4.2.1.61
   (R)-3-hydroxy-cis-palm-9-eoyl-[acyl-carrier protein] => H2O + Trans-3-cis-9-palmitoleoyl-[acyl-carrier protein]  (cytosol)
   Genes: WP_027589212.1 or WP_027589720.1

39. Enoyl-[acyl-carrier-protein] reductase (NADH) (n-C16:1), EC 1.3.1.9
   H+ + NADH + Trans-3-cis-9-palmitoleoyl-[acyl-carrier protein] => Cis-hexadec-9-enoyl-[acyl-carrier protein] (n-C16:1) + NAD+  (cytosol)
   Genes: WP_027590078.1 or WP_039606908.1

40. 3-oxoacyl-[acyl-carrier-protein] synthase (n-C18:1), EC 2.3.1.179
   H+ + Cis-hexadec-9-enoyl-[acyl-carrier protein] (n-C16:1) + Malonyl-[acyl-carrier protein] => 3-oxo-cis-vacc-11-enoyl-[acyl-carrier protein] + Acyl carrier protein + CO2  (cytosol)
   Genes: WP_027589719.1 or WP_027590706.1

41. 3-oxoacyl-[acyl-carrier-protein] reductase (n-C18:1), EC 1.1.1.100
   3-oxo-cis-vacc-11-enoyl-[acyl-carrier protein] + H+ + NADPH => (R)-3-hydroxy-cis-vacc-11-enoyl-[acyl-carrier protein] + NADP+  (cytosol)
   Genes: WP_027590593.1 or WP_027590772.1 or WP_039605771.1 or WP_039606920.1 or WP_039606950.1

42. 3-hydroxyacyl-[acyl-carrier-protein] dehydratase (n-C18:1), EC 4.2.1.61
   (R)-3-hydroxy-cis-vacc-11-enoyl-[acyl-carrier protein] => H2O + Trans-3-cis-11-vacceoyl-[acyl-carrier protein]  (cytosol)
   Genes: WP_027589212.1 or WP_027589720.1

43. Enoyl-[acyl-carrier-protein] reductase (NADH) (n-C18:1), EC 1.3.1.9
   H+ + NADH + Trans-3-cis-11-vacceoyl-[acyl-carrier protein] => NAD+ + Cis-octadec-11-enoyl-[acyl-carrier protein] (n-C18:1)  (cytosol)
   Genes: WP_027590078.1 or WP_039606908.1

44. Enoyl-[acyl-carrier-protein] reductase (NADPH) (n-C18:1), EC 1.3.1.10
   H+ + NADPH + Trans-3-cis-11-vacceoyl-[acyl-carrier protein] => NADP+ + Cis-octadec-11-enoyl-[acyl-carrier protein] (n-C18:1)  (cytosol)
   Genes: WP_027590078.1

45. Acyl-[acyl-carrier-protein] synthetase  (n-C16:0), EC 6.2.1.20
   Acyl carrier protein + ATP + Hexadecanoate (n-C16:0) => AMP + Palmitoyl-ACP (n-C16:0ACP) + Diphosphate  (cytosol)
   Genes: WP_027591656.1 or WP_039607011.1

46. Fatty-acyl-ACP hydrolase, EC 3.1.2.14
   H2O + Palmitoyl-ACP (n-C16:0ACP) => Acyl carrier protein + H+ + Hexadecanoate (n-C16:0)  (cytosol)
   Genes: WP_039605645.1

47. Acyl-[acyl-carrier-protein] synthetase  (n-C16:1)
   Acyl carrier protein + ATP + Hexadecenoate (n-C16:1) => AMP + Cis-hexadec-9-enoyl-[acyl-carrier protein] (n-C16:1) + Diphosphate  (cytosol)
   Genes: WP_027591656.1 or WP_039607011.1

48. Fatty-acyl-ACP hydrolase, EC 3.1.2.14
   H2O + Cis-hexadec-9-enoyl-[acyl-carrier protein] (n-C16:1) => Acyl carrier protein + H+ + Hexadecenoate (n-C16:1)  (cytosol)
   Genes: WP_039605645.1

49. Acyl-[acyl-carrier-protein] synthetase  (n-C18:1)
   Acyl carrier protein + ATP + Octadecenoate (n-C18:1) => AMP + Cis-octadec-11-enoyl-[acyl-carrier protein] (n-C18:1) + Diphosphate  (cytosol)
   Genes: WP_027591656.1 or WP_039607011.1

50. Acyl-[acyl-carrier-protein] synthetase  (n-C18:0), EC 6.2.1.20
   Acyl carrier protein + ATP + Octadecanoate (n-C18:0) => AMP + Octadecanoyl-ACP (n-C18:0ACP) + Diphosphate  (cytosol)
   Genes: WP_027591656.1 or WP_039607011.1

51. Acyl-[acyl-carrier-protein] synthetase  (n-C12:0), EC 6.2.1.
   Acyl carrier protein + ATP + Dodecanoate (n-C12:0) => AMP + Dodecanoyl-ACP (n-C12:0ACP) + Diphosphate  (cytosol)
   Genes: WP_027591656.1 or WP_039607011.1

52. Fatty-acyl-ACP hydrolase, EC 3.1.2.21
   Dodecanoyl-ACP (n-C12:0ACP) + H2O => Acyl carrier protein + Dodecanoate (n-C12:0) + H+  (cytosol)
   Genes: WP_039605645.1

53. Acyl-[acyl-carrier-protein] synthetase  (n-C10:0), EC 6.2.1.20
   Acyl carrier protein + ATP + Decanoate (n-C10:0) => AMP + Decanoyl-ACP (n-C10:0ACP) + Diphosphate  (cytosol)
   Genes: WP_027591656.1 or WP_039607011.1

54. Fatty-acyl-ACP hydrolase, EC 3.1.2.21
   Decanoyl-ACP (n-C10:0ACP) + H2O => Acyl carrier protein + Decanoate (n-C10:0) + H+  (cytosol)
   Genes: WP_039605645.1

55. Acyl-[acyl-carrier-protein] synthetase  (n-C8:0), EC 6.2.1.
   Acyl carrier protein + ATP + Octanoate (n-C8:0) => AMP + Octanoyl-ACP (n-C8:0ACP) + Diphosphate  (cytosol)
   Genes: WP_027591656.1 or WP_039607011.1

56. Fatty-acyl-ACP hydrolase, EC 3.1.2.21
   H2O + Octanoyl-ACP (n-C8:0ACP) => Acyl carrier protein + H+ + Octanoate (n-C8:0)  (cytosol)
   Genes: WP_039605645.1

57. Enoyl-[acyl-carrier-protein] reductase (NADPH) (n-C16:1), EC 1.3.1.10
   H+ + NADPH + Trans-3-cis-9-palmitoleoyl-[acyl-carrier protein] => Cis-hexadec-9-enoyl-[acyl-carrier protein] (n-C16:1) + NADP+  (cytosol)
   Genes: WP_027590078.1

58. Fatty-acyl-ACP hydrolase, EC 3.1.2.14
   H2O + Cis-tetradec-7-enoyl-[acyl-carrier protein] (n-C14:1) => Acyl carrier protein + H+ + Tetradecenoate (n-C14:1)  (cytosol)
   Genes: WP_039605645.1

59. Enoyl-[acyl-carrier-protein] reductase (NADPH) (n-C16:0), EC 1.3.1.10
   H+ + NADPH + Trans-Hexadec-2-enoyl-[acyl-carrier protein] => NADP+ + Palmitoyl-ACP (n-C16:0ACP)  (cytosol)
   Genes: WP_027590078.1

60. Enoyl-[acyl-carrier-protein] reductase (NADPH) (n-C14:0), EC 2.3.1.86
   H+ + NADPH + Trans-Tetradec-2-enoyl-[acyl-carrier protein] => Myristoyl-ACP (n-C14:0ACP) + NADP+  (cytosol)
   Genes: WP_027590078.1

61. Enoyl-[acyl-carrier-protein] reductase (NADPH) (n-C12:0), EC 2.3.1.86
   H+ + NADPH + Trans-Dodec-2-enoyl-[acyl-carrier protein] => Dodecanoyl-ACP (n-C12:0ACP) + NADP+  (cytosol)
   Genes: WP_027590078.1

62. Enoyl-[acyl-carrier-protein] reductase (NADPH) (n-C10:0), EC 2.3.1.86
   H+ + NADPH + Trans-Dec-2-enoyl-[acyl-carrier protein] => Decanoyl-ACP (n-C10:0ACP) + NADP+  (cytosol)
   Genes: WP_027590078.1

63. Trans-2-decenoyl-ACP isomerase
   Trans-Dec-2-enoyl-[acyl-carrier protein] <=> Cis-dec-3-enoyl-[acyl-carrier protein] (n-C10:1)  (cytosol)
   Genes: WP_027589720.1

64. 3-oxoacyl-[acyl-carrier-protein] synthase (n-C12:1), EC 2.3.1.41
   Cis-dec-3-enoyl-[acyl-carrier protein] (n-C10:1) + H+ + Malonyl-[acyl-carrier protein] => 3-oxo-cis-dodec-5-enoyl-[acyl-carrier protein] + Acyl carrier protein + CO2  (cytosol)
   Genes: WP_027589719.1 or WP_027590706.1

65. 3-oxoacyl-[acyl-carrier-protein] reductase (n-C12:1), EC 1.1.1.100
   3-oxo-cis-dodec-5-enoyl-[acyl-carrier protein] + H+ + NADPH => (R)-3-hydroxy-cis-dodec-5-enoyl-[acyl-carrier protein] + NADP+  (cytosol)
   Genes: WP_027590593.1 or WP_027590772.1 or WP_039605771.1 or WP_039606920.1 or WP_039606950.1

66. 3-hydroxyacyl-[acyl-carrier-protein] dehydratase (n-C12:1), EC 4.2.1.61
   (R)-3-hydroxy-cis-dodec-5-enoyl-[acyl-carrier protein] => H2O + Trans-3-cis-5-dodecenoyl-[acyl-carrier protein]  (cytosol)
   Genes: WP_027589212.1 or WP_027589720.1

67. Enoyl-[acyl-carrier-protein] reductase (NADH) (n-C12:1), EC 1.3.1.9
   H+ + NADH + Trans-3-cis-5-dodecenoyl-[acyl-carrier protein] => Cis-dodec-5-enoyl-[acyl-carrier protein] (n-C12:1) + NAD+  (cytosol)
   Genes: WP_027590078.1 or WP_039606908.1

68. 3-oxoacyl-[acyl-carrier-protein] synthase (n-C14:1), EC 2.3.1.41
   Cis-dodec-5-enoyl-[acyl-carrier protein] (n-C12:1) + H+ + Malonyl-[acyl-carrier protein] => 3-oxo-cis-myristol-7-eoyl-[acyl-carrier protein] + Acyl carrier protein + CO2  (cytosol)
   Genes: WP_027589719.1 or WP_027590706.1

69. 3-oxoacyl-[acyl-carrier-protein] reductase (n-C14:1), EC 1.1.1.100
   3-oxo-cis-myristol-7-eoyl-[acyl-carrier protein] + H+ + NADPH => (R)-3-hydroxy-cis-myristol-7-eoyl-[acyl-carrier protein] + NADP+  (cytosol)
   Genes: WP_027590593.1 or WP_027590772.1 or WP_039605771.1 or WP_039606920.1 or WP_039606950.1

70. 3-hydroxyacyl-[acyl-carrier-protein] dehydratase (n-C14:1), EC 4.2.1.61
   (R)-3-hydroxy-cis-myristol-7-eoyl-[acyl-carrier protein] => H2O + Trans-3-cis-7-myristoleoyl-[acyl-carrier protein]  (cytosol)
   Genes: WP_027589212.1 or WP_027589720.1

71. Enoyl-[acyl-carrier-protein] reductase (NADH) (n-C14:1), EC 1.3.1.9
   H+ + NADH + Trans-3-cis-7-myristoleoyl-[acyl-carrier protein] => NAD+ + Cis-tetradec-7-enoyl-[acyl-carrier protein] (n-C14:1)  (cytosol)
   Genes: WP_027590078.1 or WP_039606908.1

72. Enoyl-[acyl-carrier-protein] reductase (NADPH) (n-C14:1), EC 1.3.1.10
   H+ + NADPH + Trans-3-cis-7-myristoleoyl-[acyl-carrier protein] => NADP+ + Cis-tetradec-7-enoyl-[acyl-carrier protein] (n-C14:1)  (cytosol)
   Genes: WP_027590078.1

73. Enoyl-[acyl-carrier-protein] reductase (NADPH) (n-C12:1), EC 1.3.1.10
   H+ + NADPH + Trans-3-cis-5-dodecenoyl-[acyl-carrier protein] => Cis-dodec-5-enoyl-[acyl-carrier protein] (n-C12:1) + NADP+  (cytosol)
   Genes: WP_027590078.1

74. Enoyl-[acyl-carrier-protein] reductase (NADPH) (n-C8:0), EC 2.3.1.86
   H+ + NADPH + Trans-Oct-2-enoyl-[acyl-carrier protein] => NADP+ + Octanoyl-ACP (n-C8:0ACP)  (cytosol)
   Genes: WP_027590078.1

75. Enoyl-[acyl-carrier-protein] reductase (NADPH) (n-C6:0), EC 2.3.1.86
   H+ + NADPH + Trans-Hex-2-enoyl-[acyl-carrier protein] => Hexanoyl-ACP (n-C6:0ACP) + NADP+  (cytosol)
   Genes: WP_027590078.1

76. Enoyl-[acyl-carrier-protein] reductase (NADPH) (n-C4:0), EC 2.3.1.86
   But-2-enoyl-[acyl-carrier protein] + H+ + NADPH => Butyryl-ACP (n-C4:0ACP) + NADP+  (cytosol)
   Genes: WP_027590078.1

77. D-alanine-D-alanine ligase (reversible), EC 6.3.2.4
   2 D-Alanine + ATP <=> ADP + D-Alanyl-D-alanine + H+ + Phosphate  (cytosol)
   Genes: WP_039606465.1

78. UDP-N-acetylmuramoyl-L-alanyl-D-glutamyl-meso-2,6-diaminopimeloyl-D-alanyl-D-alanine synthetase, EC 6.3.2.10
   D-Alanyl-D-alanine + ATP + UDP-N-acetylmuramoyl-L-alanyl-D-gamma-glutamyl-meso-2,6-diaminopimelate => ADP + H+ + Phosphate + UDP-N-acetylmuramoyl-L-alanyl-D-glutamyl-meso-2,6-diaminopimeloyl-D-alanyl-D-alanine  (cytosol)
   Genes: WP_039560752.1

79. Phospho-N-acetylmuramoyl-pentapeptide-transferase (meso-2,6-diaminopimelate), EC 2.7.8.13
   Undecaprenyl phosphate + UDP-N-acetylmuramoyl-L-alanyl-D-glutamyl-meso-2,6-diaminopimeloyl-D-alanyl-D-alanine => Undecaprenyl-diphospho-N-acetylmuramoyl-L-alanyl-D-glutamyl-meso-2,6-diaminopimeloyl-D-alanyl-D-alanine + UMP  (cytosol)
   Genes: WP_027590747.1

80. UDP-N-acetylglucosamine-N-acetylmuramyl-(pentapeptide)pyrophosphoryl-undecaprenol N-acetylglucosamine transferase, EC 2.4.1.227
   UDP-N-acetyl-D-glucosamine + Undecaprenyl-diphospho-N-acetylmuramoyl-L-alanyl-D-glutamyl-meso-2,6-diaminopimeloyl-D-alanyl-D-alanine => H+ + Undecaprenyl-diphospho-N-acetylmuramoyl-(N-acetylglucosamine)-L-ala-D-glu-meso-2,6-diaminopimeloyl-D-ala-D-ala + UDP  (cytosol)
   Genes: WP_039560747.1

81. Fatty-acid-CoA ligase (decanoate transport via vectoral Co-A coupling)
   ATP [cytosol] + CoA [cytosol] + Decanoate (n-C10:0) [periplasm] + H+ [periplasm] => AMP [cytosol] + Decanoyl-CoA (n-C10:0CoA) [cytosol] + H+ [cytosol] + Diphosphate [cytosol]
   Genes: WP_039559868.1 or WP_039605727.1 or WP_039606673.1 or WP_039607011.1 or WP_082013070.1

82. Fatty-acid-CoA thioesterase (decanoate), EC 3.1.2.2
   Decanoyl-CoA (n-C10:0CoA) + H2O => CoA + Decanoate (n-C10:0) + H+  (cytosol)
   Genes: WP_027590801.1

83. Fatty-acid-CoA ligase (dodecanoate transport via vectoral Co-A coupling)
   ATP [cytosol] + CoA [cytosol] + Dodecanoate (n-C12:0) [periplasm] + H+ [periplasm] => AMP [cytosol] + Dodecanoyl-CoA (n-C12:0CoA) [cytosol] + H+ [cytosol] + Diphosphate [cytosol]
   Genes: WP_039559868.1 or WP_039605727.1 or WP_039606673.1 or WP_039607011.1 or WP_082013070.1

84. Fatty-acid-CoA thioesterase (dodecanoate), EC 3.1.2.2
   Dodecanoyl-CoA (n-C12:0CoA) + H2O => CoA + Dodecanoate (n-C12:0) + H+  (cytosol)
   Genes: WP_027590801.1

85. Fatty-acid-CoA ligase (tetradecanoate transport via vectoral Co-A coupling)
   ATP [cytosol] + CoA [cytosol] + H+ [periplasm] + Tetradecanoate (n-C14:0) [periplasm] => AMP [cytosol] + H+ [cytosol] + Diphosphate [cytosol] + Tetradecanoyl-CoA (n-C14:0CoA) [cytosol]
   Genes: WP_039559868.1 or WP_039605727.1 or WP_039606673.1 or WP_039607011.1 or WP_082013070.1

86. Fatty-acid-CoA thioesterase (tetradecanoate), EC 3.1.2.2
   H2O + Tetradecanoyl-CoA (n-C14:0CoA) => CoA + H+ + Tetradecanoate (n-C14:0)  (cytosol)
   Genes: WP_027590801.1 or WP_037008239.1

87. Fatty-acid-CoA ligase (tetradecenoate transport via vectoral Co-A coupling)
   ATP [cytosol] + CoA [cytosol] + H+ [periplasm] + Tetradecenoate (n-C14:1) [periplasm] => AMP [cytosol] + H+ [cytosol] + Diphosphate [cytosol] + Tetradecenoyl-CoA (n-C14:1CoA) [cytosol]
   Genes: WP_039559868.1 or WP_039606673.1 or WP_039607011.1 or WP_082013070.1

88. Fatty-acid-CoA thioesterase (tetradecenoate)
   H2O + Tetradecenoyl-CoA (n-C14:1CoA) => CoA + H+ + Tetradecenoate (n-C14:1)  (cytosol)
   Genes: WP_027590801.1

89. Fatty-acid-CoA ligase (hexadecanoate transport via vectoral Co-A coupling)
   ATP [cytosol] + CoA [cytosol] + H+ [periplasm] + Hexadecanoate (n-C16:0) [periplasm] => AMP [cytosol] + H+ [cytosol] + Palmitoyl-CoA (n-C16:0CoA) [cytosol] + Diphosphate [cytosol]
   Genes: WP_039559868.1 or WP_039605727.1 or WP_039606673.1 or WP_039607011.1 or WP_082013070.1

90. Fatty-acid-CoA thioesterase (hexadecanoate), EC 3.1.2.22
   H2O + Palmitoyl-CoA (n-C16:0CoA) => CoA + H+ + Hexadecanoate (n-C16:0)  (cytosol)
   Genes: WP_027590801.1 or WP_037008239.1

91. Fatty-acid-CoA ligase (hexadecenoate transport via vectoral Co-A coupling)
   ATP [cytosol] + CoA [cytosol] + H+ [periplasm] + Hexadecenoate (n-C16:1) [periplasm] => AMP [cytosol] + H+ [cytosol] + Hexadecenoyl-CoA (n-C16:1CoA) [cytosol] + Diphosphate [cytosol]
   Genes: WP_039559868.1 or WP_039606673.1 or WP_039607011.1 or WP_082013070.1

92. Fatty-acid-CoA thioesterase (hexadecenoate)
   H2O + Hexadecenoyl-CoA (n-C16:1CoA) => CoA + H+ + Hexadecenoate (n-C16:1)  (cytosol)
   Genes: WP_027590801.1 or WP_037008239.1

93. Fatty-acid-CoA ligase (octadecanoate transport via vectoral Co-A coupling)
   ATP [cytosol] + CoA [cytosol] + H+ [periplasm] + Octadecanoate (n-C18:0) [periplasm] => AMP [cytosol] + H+ [cytosol] + Diphosphate [cytosol] + Stearoyl-CoA (n-C18:0CoA) [cytosol]
   Genes: WP_039559868.1 or WP_039606673.1 or WP_039607011.1 or WP_082013070.1

94. Fatty-acid-CoA thioesterase (octadecanoate), EC 3.1.2.2
   H2O + Stearoyl-CoA (n-C18:0CoA) => CoA + H+ + Octadecanoate (n-C18:0)  (cytosol)
   Genes: WP_027590801.1

95. Fatty-acid-CoA ligase (octadecenoate transport via vectoral Co-A coupling)
   ATP [cytosol] + CoA [cytosol] + H+ [periplasm] + Octadecenoate (n-C18:1) [periplasm] => AMP [cytosol] + H+ [cytosol] + Octadecenoyl-CoA (n-C18:1CoA) [cytosol] + Diphosphate [cytosol]
   Genes: WP_039559868.1 or WP_039606673.1 or WP_039607011.1 or WP_082013070.1

96. Fatty-acid-CoA thioesterase (octadecenoate)
   H2O + Octadecenoyl-CoA (n-C18:1CoA) => CoA + H+ + Octadecenoate (n-C18:1)  (cytosol)
   Genes: WP_027590801.1

97. Fatty-acid-CoA ligase (hexanoate transport via vectoral Co-A coupling)
   ATP [cytosol] + CoA [cytosol] + H+ [periplasm] + Hexanoate (n-C6:0) [periplasm] => AMP [cytosol] + H+ [cytosol] + Hexanoyl-CoA (n-C6:0CoA) [cytosol] + Diphosphate [cytosol]
   Genes: WP_039559868.1 or WP_039605727.1 or WP_039606673.1 or WP_039607011.1 or WP_082013070.1

98. Fatty-acid-CoA thioesterase (hexanoate)
   H2O + Hexanoyl-CoA (n-C6:0CoA) => CoA + H+ + Hexanoate (n-C6:0)  (cytosol)
   Genes: WP_027590801.1

99. Fatty-acid-CoA ligase (octanoate transport via vectoral Co-A coupling)
   ATP [cytosol] + CoA [cytosol] + H+ [periplasm] + Octanoate (n-C8:0) [periplasm] => AMP [cytosol] + H+ [cytosol] + Octanoyl-CoA (n-C8:0CoA) [cytosol] + Diphosphate [cytosol]
   Genes: WP_039559868.1 or WP_039605727.1 or WP_039606673.1 or WP_039607011.1 or WP_082013070.1

100. Fatty-acid-CoA thioesterase (octanoate)
   H2O + Octanoyl-CoA (n-C8:0CoA) => CoA + H+ + Octanoate (n-C8:0)  (cytosol)
   Genes: WP_027590801.1

101. Glucosamine-1-phosphate N-acetyltransferase, EC 2.3.1.157
   Acetyl-CoA + D-Glucosamine 1-phosphate => N-Acetyl-D-glucosamine 1-phosphate + CoA + H+  (cytosol)
   Genes: WP_039607093.1

102. UDP-N-acetylglucosamine diphosphorylase, EC 2.7.7.23
   N-Acetyl-D-glucosamine 1-phosphate + H+ + UTP => Diphosphate + UDP-N-acetyl-D-glucosamine  (cytosol)
   Genes: WP_039607093.1

103. UDP-N-acetylglucosamine 1-carboxyvinyltransferase, EC 2.5.1.7
   Phosphoenolpyruvate + UDP-N-acetyl-D-glucosamine => Phosphate + UDP-N-acetyl-3-O-(1-carboxyvinyl)-D-glucosamine  (cytosol)
   Genes: WP_027591446.1

104. UDP-N-acetylenolpyruvoylglucosamine reductase, EC 1.3.1.98
   H+ + NADPH + UDP-N-acetyl-3-O-(1-carboxyvinyl)-D-glucosamine => NADP+ + UDP-N-acetylmuramate  (cytosol)
   Genes: WP_039605765.1

105. UDP-N-acetylmuramoyl-L-alanine synthetase, EC 6.3.2.8
   L-Alanine + ATP + UDP-N-acetylmuramate => ADP + H+ + Phosphate + UDP-N-acetylmuramoyl-L-alanine  (cytosol)
   Genes: WP_027590751.1

106. UDP-N-acetylmuramoyl-L-alanyl-D-glutamate synthetase, EC 6.3.2.9
   ATP + D-Glutamate + UDP-N-acetylmuramoyl-L-alanine => ADP + H+ + Phosphate + UDP-N-acetylmuramoyl-L-alanyl-D-glutamate  (cytosol)
   Genes: WP_039606466.1

107. UDP-N-acetylmuramoyl-L-alanyl-D-glutamyl-meso-2,6-diaminopimelate synthetase, EC 6.3.2.13
   Meso-2,6-Diaminoheptanedioate + ATP + UDP-N-acetylmuramoyl-L-alanyl-D-glutamate => ADP + H+ + Phosphate + UDP-N-acetylmuramoyl-L-alanyl-D-gamma-glutamyl-meso-2,6-diaminopimelate  (cytosol)
   Genes: WP_039606467.1

108. Glucose-1-phosphate thymidylyltransferase, EC 2.7.7.24
   DTTP + D-Glucose 1-phosphate + H+ => DTDPglucose + Diphosphate  (cytosol)
   Genes: WP_039605744.1

109. DTDPglucose 4,6-dehydratase, EC 4.2.1.46
   DTDPglucose => DTDP-4-dehydro-6-deoxy-D-glucose + H2O  (cytosol)
   Genes: WP_039605743.1

110. DTDP-4-dehydrorhamnose 3,5-epimerase, EC 5.1.3.13
   DTDP-4-dehydro-6-deoxy-D-glucose => DTDP-4-dehydro-6-deoxy-L-mannose  (cytosol)
   Genes: WP_039605745.1

111. DTDP-4-dehydrorhamnose reductase, EC 1.1.1.133
   DTDP-4-dehydro-6-deoxy-L-mannose + H+ + NADPH => DTDP-L-rhamnose + NADP+  (cytosol)
   Genes: WP_039605746.1

112. UTP-glucose-1-phosphate uridylyltransferase (irreversible), EC 2.7.7.9
   D-Glucose 1-phosphate + H+ + UTP => Diphosphate + UDPglucose  (cytosol)
   Genes: WP_027591009.1

113. UDPglucose 6-dehydrogenase, EC 1.1.1.22
   H2O + 2 NAD+ + UDPglucose => 3 H+ + 2 NADH + UDP-D-glucuronate  (cytosol)
   Genes: WP_039607198.1

114. Glutamine-fructose-6-phosphate transaminase, EC 2.6.1.16
   D-Fructose 6-phosphate + L-Glutamine => D-Glucosamine 6-phosphate + L-Glutamate  (cytosol)
   Genes: WP_039607092.1

115. Phosphoglucosamine mutase, EC 5.4.2.10
   D-Glucosamine 1-phosphate <=> D-Glucosamine 6-phosphate  (cytosol)
   Genes: WP_027588987.1

116. Glutamate racemase, EC 5.1.1.3
   D-Glutamate <=> L-Glutamate  (cytosol)
   Genes: WP_039560052.1

117. Myo-inositol 1-phosphatase, EC 3.1.3.25
   H2O + 1D-myo-Inositol 1-phosphate => Myo-Inositol + Phosphate  (cytosol)
   Genes: WP_027589554.1

118. Undecaprenyl-diphosphatase
   H2O + Undecaprenyl diphosphate => H+ + Phosphate + Undecaprenyl phosphate  (cytosol)
   Genes: WP_027591395.1

119. GDP-mannose phyrophosphatase, EC 3.6.1.21
   GDP-D-mannose + H2O => GMP + 2 H+ + D-Mannose 1-phosphate  (cytosol)

120. Mannose-1-phosphate guanylyltransferase (GDP), EC 2.7.7.22
   GDP + H+ + D-Mannose 1-phosphate => GDP-D-mannose + Phosphate  (cytosol)
   Genes: WP_039562628.1

Genes: WP_027589212.1, WP_027589720.1, WP_027590593.1, WP_027590772.1, WP_039605771.1, WP_039606920.1, WP_039606950.1, WP_027589719.1, WP_027590706.1, WP_027591286.1, WP_027591656.1, WP_039607011.1, WP_039606465.1, WP_027590078.1, WP_039606908.1, WP_039605645.1, WP_027590801.1, WP_037008239.1, WP_039559868.1, WP_039605727.1, WP_039606673.1, WP_082013070.1, WP_039607093.1, WP_039605744.1, WP_027591009.1, WP_039607092.1, WP_039560052.1, WP_039562628.1, WP_027589554.1, WP_027590747.1, WP_027588987.1, WP_039605745.1, WP_039605746.1, WP_039605743.1, WP_039606467.1, WP_027591446.1, WP_039560747.1, WP_039606466.1, WP_027590751.1, WP_039605765.1, WP_027591395.1, WP_039607198.1, WP_039560752.1